Pathway: Fatty acid biosynthesis - Staphylococcus halotolerans
KEGG pathway stam00061
Organism: Staphylococcus halotolerans (Prokaryotes > Bacteria > Bacilli > Staphylococcus)
Genes are placed on KEGG's reference pathway by orthology. The organism may not use every step.
Only part of this genome's gene assignments is listed here.
Class: Metabolism > Lipid metabolism

Reactions
- Acetyl-[acyl-carrier protein] + Malonyl-[acyl-carrier protein] => Acetoacetyl-[acp]. Acetyl-[acyl-carrier protein] + Malonyl-[acyl-carrier protein] <=> Acetoacetyl-[acp] + CO2 + Acyl-carrier protein (R04355, EC 2.3.1.179). Catalysed by 3-oxoacyl-[acyl-carrier-protein] synthase II: fabF (AAB980_004770), fabF (AAB980_014910).
- But-2-enoyl-[acyl-carrier protein] <=> Butyryl-[acp]. Butyryl-[acp] + NAD+ <=> But-2-enoyl-[acyl-carrier protein] + NADH + H+ (R04429, EC 1.3.1.9). Catalysed by enoyl-[acyl-carrier protein] reductase I: fabI (AAB980_004660).
- But-2-enoyl-[acyl-carrier protein] <=> Butyryl-[acp]. Butyryl-[acp] + NADP+ <=> But-2-enoyl-[acyl-carrier protein] + NADPH + H+ (R04430, EC 1.3.1.10). Catalysed by enoyl-[acyl-carrier protein] reductase I: fabI.
- Butyryl-[acp] + Malonyl-[acyl-carrier protein] => 3-Oxohexanoyl-[acp]. Butyryl-[acp] + Malonyl-[acyl-carrier protein] <=> 3-Oxohexanoyl-[acp] + CO2 + Acyl-carrier protein (R04952, EC 2.3.1.179). Catalysed by 3-oxoacyl-[acyl-carrier-protein] synthase II: fabF.
- trans-Hex-2-enoyl-[acp] <=> Hexanoyl-[acp]. Hexanoyl-[acp] + NAD+ <=> trans-Hex-2-enoyl-[acp] + NADH + H+ (R04955, EC 1.3.1.9). Catalysed by enoyl-[acyl-carrier protein] reductase I: fabI.
- trans-Hex-2-enoyl-[acp] <=> Hexanoyl-[acp]. Hexanoyl-[acp] + NADP+ <=> trans-Hex-2-enoyl-[acp] + NADPH + H+ (R04956, EC 1.3.1.10). Catalysed by enoyl-[acyl-carrier protein] reductase I: fabI.
- Hexanoyl-[acp] + Malonyl-[acyl-carrier protein] => 3-Oxooctanoyl-[acp]. Hexanoyl-[acp] + Malonyl-[acyl-carrier protein] <=> 3-Oxooctanoyl-[acp] + CO2 + Acyl-carrier protein (R04957, EC 2.3.1.179). Catalysed by 3-oxoacyl-[acyl-carrier-protein] synthase II: fabF.
- trans-Oct-2-enoyl-[acp] <=> Octanoyl-[acp]. Octanoyl-[acp] + NAD+ <=> trans-Oct-2-enoyl-[acp] + NADH + H+ (R04958, EC 1.3.1.9). Catalysed by enoyl-[acyl-carrier protein] reductase I: fabI.
- trans-Oct-2-enoyl-[acp] <=> Octanoyl-[acp]. Octanoyl-[acp] + NADP+ <=> trans-Oct-2-enoyl-[acp] + NADPH + H+ (R04959, EC 1.3.1.10). Catalysed by enoyl-[acyl-carrier protein] reductase I: fabI.
- Octanoyl-[acp] + Malonyl-[acyl-carrier protein] => 3-Oxodecanoyl-[acp]. Octanoyl-[acp] + Malonyl-[acyl-carrier protein] <=> 3-Oxodecanoyl-[acp] + CO2 + Acyl-carrier protein (R04960, EC 2.3.1.179). Catalysed by 3-oxoacyl-[acyl-carrier-protein] synthase II: fabF.
- trans-Dec-2-enoyl-[acp] <=> Decanoyl-[acp]. Decanoyl-[acp] + NAD+ <=> trans-Dec-2-enoyl-[acp] + NADH + H+ (R04961, EC 1.3.1.9). Catalysed by enoyl-[acyl-carrier protein] reductase I: fabI.
- trans-Dec-2-enoyl-[acp] <=> Decanoyl-[acp]. Decanoyl-[acp] + NADP+ <=> trans-Dec-2-enoyl-[acp] + NADPH + H+ (R04962, EC 1.3.1.10). Catalysed by enoyl-[acyl-carrier protein] reductase I: fabI.
- Decanoyl-[acp] + Malonyl-[acyl-carrier protein] => 3-Oxododecanoyl-[acp]. Decanoyl-[acp] + Malonyl-[acyl-carrier protein] <=> 3-Oxododecanoyl-[acp] + CO2 + Acyl-carrier protein (R04963, EC 2.3.1.179). Catalysed by 3-oxoacyl-[acyl-carrier-protein] synthase II: fabF.
- trans-Dodec-2-enoyl-[acp] <=> Dodecanoyl-[acyl-carrier protein]. Dodecanoyl-[acyl-carrier protein] + NAD+ <=> trans-Dodec-2-enoyl-[acp] + NADH + H+ (R04724, EC 1.3.1.9). Catalysed by enoyl-[acyl-carrier protein] reductase I: fabI.
- trans-Dodec-2-enoyl-[acp] <=> Dodecanoyl-[acyl-carrier protein]. Dodecanoyl-[acyl-carrier protein] + NADP+ <=> trans-Dodec-2-enoyl-[acp] + NADPH + H+ (R04725, EC 1.3.1.10). Catalysed by enoyl-[acyl-carrier protein] reductase I: fabI.
- Dodecanoyl-[acyl-carrier protein] + Malonyl-[acyl-carrier protein] => 3-Oxotetradecanoyl-[acp]. Dodecanoyl-[acyl-carrier protein] + Malonyl-[acyl-carrier protein] <=> 3-Oxotetradecanoyl-[acp] + CO2 + Acyl-carrier protein (R04726, EC 2.3.1.179). Catalysed by 3-oxoacyl-[acyl-carrier-protein] synthase II: fabF.
- trans-Tetradec-2-enoyl-[acp] <=> Tetradecanoyl-[acp]. Tetradecanoyl-[acp] + NAD+ <=> trans-Tetradec-2-enoyl-[acp] + NADH + H+ (R04966, EC 1.3.1.9). Catalysed by enoyl-[acyl-carrier protein] reductase I: fabI.
- trans-Tetradec-2-enoyl-[acp] <=> Tetradecanoyl-[acp]. Tetradecanoyl-[acp] + NADP+ <=> trans-Tetradec-2-enoyl-[acp] + NADPH + H+ (R04967, EC 1.3.1.10). Catalysed by enoyl-[acyl-carrier protein] reductase I: fabI.
- Tetradecanoyl-[acp] + Malonyl-[acyl-carrier protein] => 3-Oxohexadecanoyl-[acp]. Tetradecanoyl-[acp] + Malonyl-[acyl-carrier protein] <=> 3-Oxohexadecanoyl-[acp] + CO2 + Acyl-carrier protein (R04968, EC 2.3.1.179). Catalysed by 3-oxoacyl-[acyl-carrier-protein] synthase II: fabF.
- trans-Hexadec-2-enoyl-[acp] <=> Hexadecanoyl-[acp]. Hexadecanoyl-[acp] + NAD+ <=> trans-Hexadec-2-enoyl-[acp] + NADH + H+ (R04969, EC 1.3.1.9). Catalysed by enoyl-[acyl-carrier protein] reductase I: fabI.
- trans-Hexadec-2-enoyl-[acp] <=> Hexadecanoyl-[acp]. Hexadecanoyl-[acp] + NADP+ <=> trans-Hexadec-2-enoyl-[acp] + NADPH + H+ (R04970, EC 1.3.1.10). Catalysed by enoyl-[acyl-carrier protein] reductase I: fabI.
- Acetyl-CoA <=> Malonyl-CoA. ATP + Acetyl-CoA + HCO3- <=> ADP + Orthophosphate + Malonyl-CoA (R00742, EC 6.4.1.2). Catalysed by acetyl-CoA carboxylase, biotin carboxylase subunit: accC (AAB980_002100); acetyl-CoA carboxylase carboxyl transferase subunit beta: accD (AAB980_001285).
- Acyl-[acyl-carrier protein] + Malonyl-[acyl-carrier protein] => 3-Oxoacyl-[acyl-carrier protein]. Acyl-[acyl-carrier protein] + Malonyl-[acyl-carrier protein] <=> 3-Oxoacyl-[acyl-carrier protein] + CO2 + Acyl-carrier protein (R02768, EC 2.3.1.179). Catalysed by 3-oxoacyl-[acyl-carrier-protein] synthase II: fabF.
- trans-2,3-Dehydroacyl-[acyl-carrier protein] <=> Acyl-[acyl-carrier protein]. Acyl-[acyl-carrier protein] + NAD+ <=> trans-2,3-Dehydroacyl-[acyl-carrier protein] + NADH + H+ (R01403, EC 1.3.1.9). Catalysed by enoyl-[acyl-carrier protein] reductase I: fabI.
- trans-2,3-Dehydroacyl-[acyl-carrier protein] <=> Acyl-[acyl-carrier protein]. Acyl-[acyl-carrier protein] + NADP+ <=> trans-2,3-Dehydroacyl-[acyl-carrier protein] + NADPH + H+ (R01404, EC 1.3.1.10). Catalysed by enoyl-[acyl-carrier protein] reductase I: fabI.
- Hexadecanoyl-[acp] + Malonyl-[acyl-carrier protein] => 3-Oxostearoyl-[acp]. Hexadecanoyl-[acp] + Malonyl-[acyl-carrier protein] <=> 3-Oxostearoyl-[acp] + Acyl-carrier protein + CO2 (R07762, EC 2.3.1.179). Catalysed by 3-oxoacyl-[acyl-carrier-protein] synthase II: fabF.
- (2E)-Octadecenoyl-[acp] <=> Octadecanoyl-[acyl-carrier protein]. (2E)-Octadecenoyl-[acp] + NADH + H+ <=> Octadecanoyl-[acyl-carrier protein] + NAD+ (R07765, EC 1.3.1.9). Catalysed by enoyl-[acyl-carrier protein] reductase I: fabI.
